A KEGG organism pathway
Organism: Roseobacter fucihabitans (Prokaryotes > Bacteria > Alphaproteobacteria > Roseobacter)
Derived from the reference map by orthology, which does not show that the pathway is active here.

## Reaction sequence 1 (genes listed for only part of it)
1) Chorismate <=> 4-Hydroxybenzoate. Reaction R01302. No gene is listed for this step.
2) 4-Hydroxybenzoate + all-trans-Polyprenyl diphosphate => 4-Hydroxy-3-polyprenylbenzoate. all-trans-Polyprenyl diphosphate + 4-Hydroxybenzoate <=> 4-Hydroxy-3-polyprenylbenzoate + Diphosphate (R05000, EC 2.5.1.39). Catalysed by 4-hydroxybenzoate polyprenyltransferase: ubiA (ROLI_034690).
3) 4-Hydroxy-3-polyprenylbenzoate => 2-Polyprenylphenol. Reaction R04985. No gene is listed for this step.
4) 2-Polyprenylphenol => 2-Polyprenyl-6-hydroxyphenol. Reaction R08768. No gene is listed for this step.
5) 2-Polyprenyl-6-hydroxyphenol => 2-Polyprenyl-6-methoxyphenol. 2-Polyprenyl-6-hydroxyphenol + S-Adenosyl-L-methionine <=> 2-Polyprenyl-6-methoxyphenol + S-Adenosyl-L-homocysteine (R08769, EC 2.1.1.222). Catalysed by 2-polyprenyl-6-hydroxyphenyl methylase / 3-demethylubiquinone-9 3-methyltransferase: ubiG (ROLI_043540).
6) 2-Polyprenyl-6-methoxyphenol => 2-Methoxy-6-all-trans-polyprenyl-1,4-benzoquinol. 2-Polyprenyl-6-methoxyphenol + Oxygen <=> 2-Methoxy-6-all-trans-polyprenyl-1,4-benzoquinol + H2O (R12658, EC 1.14.13.-). Catalysed by 2-octaprenyl-6-methoxyphenol hydroxylase: ubiL_1 (ROLI_008700), ubiL_2 (ROLI_037350).
7) 2-Methoxy-6-all-trans-polyprenyl-1,4-benzoquinol => 5-Methoxy-2-methyl-3-(all-trans-polyprenyl)benzene-1,4-diol. S-Adenosyl-L-methionine + 2-Methoxy-6-all-trans-polyprenyl-1,4-benzoquinol <=> S-Adenosyl-L-homocysteine + 5-Methoxy-2-methyl-3-(all-trans-polyprenyl)benzene-1,4-diol (R09737, EC 2.1.1.201). Catalysed by demethylmenaquinone methyltransferase / 2-methoxy-6-polyprenyl-1,4-benzoquinol methylase: ubiE (ROLI_045060).
8) 5-Methoxy-2-methyl-3-(all-trans-polyprenyl)benzene-1,4-diol => 3-Demethylubiquinol. Reaction R12067. No gene is listed for this step.
9) 3-Demethylubiquinol => Ubiquinol. S-Adenosyl-L-methionine + 3-Demethylubiquinol <=> S-Adenosyl-L-homocysteine + Ubiquinol (R12657, EC 2.1.1.64). Catalysed by 2-polyprenyl-6-hydroxyphenyl methylase / 3-demethylubiquinone-9 3-methyltransferase: ubiG.

## Further reactions
- Demethylmenaquinol => Menaquinol. Demethylmenaquinol + S-Adenosyl-L-methionine <=> Menaquinol + S-Adenosyl-L-homocysteine (R09736, EC 2.1.1.163). Catalysed by demethylmenaquinone methyltransferase / 2-methoxy-6-polyprenyl-1,4-benzoquinol methylase: ubiE.
- 4-Hydroxybenzoyl-CoA => 4-Hydroxybenzoate. 4-Hydroxybenzoyl-CoA + H2O <=> 4-Hydroxybenzoate + CoA (R01301, EC 3.1.2.23). Catalysed by 4-hydroxybenzoyl-CoA thioesterase: ROLI_044300.
- 2-Polyprenyl-6-methoxyphenol + Oxygen <=> 2-Polyprenyl-6-methoxy-1,4-benzoquinone + H2O (R08773, EC 1.14.13.-). Catalysed by 2-octaprenyl-6-methoxyphenol hydroxylase: ubiL_1, ubiL_2.
- 2-Polyprenyl-6-methoxy-1,4-benzoquinone + S-Adenosyl-L-methionine <=> 2-Polyprenyl-3-methyl-6-methoxy-1,4-benzoquinone + S-Adenosyl-L-homocysteine (R08774). Catalysed by demethylmenaquinone methyltransferase / 2-methoxy-6-polyprenyl-1,4-benzoquinol methylase: ubiE.

## Other genes on the map
- ROLI_016980

Name of this pathway: Ubiquinone and other terpenoid-quinone biosynthesis - Roseobacter fucihabitans
KEGG pathway rfu00130
Class: Metabolism > Metabolism of cofactors and vitamins
